Organism: Kolteria novifilia. Proteins placed by automatic annotation (unreviewed entries).

Sub-pathway: D-ribose 5-phosphate from beta-D-ribopyranose
Step 2 of 2: ribokinase (EC 2.7.1.15). Genes: rbsK (Pan216_30780, A0A518B5G1)
  D-ribose + ATP = D-ribose 5-phosphate + ADP + H(+) [RHEA:13697]

Pathway: D-ribose degradation (carbohydrate metabolism) in Kolteria novifilia.
